A KEGG organism pathway
Organism: Flavonifractor plautii (Prokaryotes > Bacteria > Clostridia > Flavonifractor)
The steps and any description are KEGG's general ones. This genome's genes are matched to them by orthology.

## Reaction sequence 1
1) D-Fructose 6-phosphate => D-Glucosamine 6-phosphate. L-Glutamine + D-Fructose 6-phosphate <=> L-Glutamate + D-Glucosamine 6-phosphate (R00768, EC 2.6.1.16). Catalysed by glutamine---fructose-6-phosphate transaminase (isomerizing): A4U99_12075, A4U99_07310.
2) D-Glucosamine 6-phosphate <=> alpha-D-Glucosamine 1-phosphate. alpha-D-Glucosamine 1-phosphate <=> D-Glucosamine 6-phosphate (R02060, EC 5.4.2.10). Catalysed by phosphoglucosamine mutase: A4U99_09485.
3) alpha-D-Glucosamine 1-phosphate => N-Acetyl-alpha-D-glucosamine 1-phosphate. Acetyl-CoA + alpha-D-Glucosamine 1-phosphate <=> CoA + N-Acetyl-alpha-D-glucosamine 1-phosphate (R05332, EC 2.3.1.157). Catalysed by bifunctional UDP-N-acetylglucosamine pyrophosphorylase / glucosamine-1-phosphate N-acetyltransferase: A4U99_00315.
4) N-Acetyl-alpha-D-glucosamine 1-phosphate => UDP-N-acetyl-alpha-D-glucosamine. UTP + N-Acetyl-alpha-D-glucosamine 1-phosphate <=> Diphosphate + UDP-N-acetyl-alpha-D-glucosamine (R00416, EC 2.7.7.23). Catalysed by bifunctional UDP-N-acetylglucosamine pyrophosphorylase / glucosamine-1-phosphate N-acetyltransferase: A4U99_00315.
5) UDP-N-acetyl-alpha-D-glucosamine => UDP-N-acetyl-3-(1-carboxyvinyl)-D-glucosamine. Phosphoenolpyruvate + UDP-N-acetyl-alpha-D-glucosamine <=> UDP-N-acetyl-3-(1-carboxyvinyl)-D-glucosamine + Orthophosphate (R00660, EC 2.5.1.7). Catalysed by UDP-N-acetylglucosamine 1-carboxyvinyltransferase: A4U99_13370, A4U99_05540.
6) UDP-N-acetyl-3-(1-carboxyvinyl)-D-glucosamine => UDP-N-acetylmuramate. UDP-N-acetylmuramate + NAD+ <=> UDP-N-acetyl-3-(1-carboxyvinyl)-D-glucosamine + NADH + H+ (R03191, EC 1.3.1.98). Catalysed by UDP-N-acetylmuramate dehydrogenase: A4U99_11120. Alternatively: UDP-N-acetylmuramate + NADP+ <=> UDP-N-acetyl-3-(1-carboxyvinyl)-D-glucosamine + NADPH + H+ (R03192, EC 1.3.1.98). Catalysed by UDP-N-acetylmuramate dehydrogenase: A4U99_11120.

## Reaction sequence 2
1) alpha-D-Glucose => alpha-D-Glucose 6-phosphate. ATP + alpha-D-Glucose <=> ADP + alpha-D-Glucose 6-phosphate (R01786, EC 2.7.1.2). Catalysed by glucokinase: A4U99_14040.
2) alpha-D-Glucose 6-phosphate <=> D-Glucose 1-phosphate. D-Glucose 1-phosphate <=> alpha-D-Glucose 6-phosphate (R00959, EC 5.4.2.2). Catalysed by phosphoglucomutase: A4U99_13385.
3) D-Glucose 1-phosphate <=> UDP-glucose. UTP + D-Glucose 1-phosphate <=> Diphosphate + UDP-glucose (R00289, EC 2.7.7.9). Catalysed by UTP--glucose-1-phosphate uridylyltransferase: A4U99_14110.

## Reaction sequence 3
1) D-Fructose 6-phosphate <=> D-Mannose 6-phosphate. D-Mannose 6-phosphate <=> D-Fructose 6-phosphate (R00772, EC 5.3.1.8). Catalysed by mannose-6-phosphate isomerase: A4U99_07185.
2) D-Mannose 6-phosphate <=> D-Mannose 1-phosphate (R01818, EC 5.4.2.8). Catalysed by mannose-1-phosphate guanylyltransferase / phosphomannomutase: A4U99_14210.
3) D-Mannose 1-phosphate <=> GDP-mannose. GTP + D-Mannose 1-phosphate <=> Diphosphate + GDP-mannose (R00885, EC 2.7.7.13). Catalysed by mannose-1-phosphate guanylyltransferase / phosphomannomutase: A4U99_14210.

## Reaction sequence 4
1) UDP-glucose <=> UDP-alpha-D-galactose (R00291, EC 5.1.3.2). Catalysed by UDP-glucose 4-epimerase: A4U99_07570.
2) UDP-alpha-D-galactose <=> UDP-alpha-D-galactofuranose (R00505, EC 5.4.99.9). Catalysed by UDP-galactopyranose mutase: A4U99_02325.

## Further reactions
D-Glucosamine 6-phosphate => D-Fructose 6-phosphate. D-Glucosamine 6-phosphate + H2O <=> D-Fructose 6-phosphate + Ammonia (R00765, EC 3.5.99.6). Catalysed by glucosamine-6-phosphate deaminase: A4U99_08000, A4U99_01120.
UDP-N-acetyl-alpha-D-glucosamine <=> UDP-N-acetyl-D-mannosamine (R00420, EC 5.1.3.14). Catalysed by UDP-N-acetylglucosamine 2-epimerase (non-hydrolysing): A4U99_10280.
N-Acetyl-D-glucosamine <=> N-Acetyl-D-mannosamine (R01207, EC 5.1.3.8). Catalysed by N-acylglucosamine 2-epimerase: A4U99_07970.
N-Acetyl-D-glucosamine 6-phosphate => D-Glucosamine 6-phosphate. N-Acetyl-D-glucosamine 6-phosphate + H2O <=> D-Glucosamine 6-phosphate + Acetate (R02059, EC 3.5.1.25). Catalysed by N-acetylglucosamine-6-phosphate deacetylase: A4U99_08005, A4U99_01125.
Chitobiose => N-Acetyl-D-glucosamine. Chitobiose + H2O <=> 2 N-Acetyl-D-glucosamine (R00022, EC 3.2.1.52). Catalysed by beta-N-acetylhexosaminidase: A4U99_14785.
alpha-D-Glucose 6-phosphate <=> beta-D-Fructose 6-phosphate (R02740, EC 5.3.1.9). Catalysed by glucose-6-phosphate isomerase: A4U99_02110, A4U99_01135; glucose-6-phosphate isomerase, archaeal: A4U99_17870.
alpha-D-Glucose 6-phosphate <=> D-Fructose 6-phosphate (R13199, EC 5.3.1.9). Catalysed by glucose-6-phosphate isomerase: A4U99_02110, A4U99_01135; glucose-6-phosphate isomerase, archaeal: A4U99_17870.
D-Glucose 1-phosphate <=> ADP-glucose. ATP + D-Glucose 1-phosphate <=> Diphosphate + ADP-glucose (R00948, EC 2.7.7.27). Catalysed by glucose-1-phosphate adenylyltransferase: A4U99_04255, A4U99_04260.
UDP-L-arabinose <=> UDP-L-arabinofuranose (R09009, EC 5.4.99.9). Catalysed by UDP-galactopyranose mutase: A4U99_02325.
D-Fructose => D-Fructose 6-phosphate. ATP + D-Fructose <=> ADP + D-Fructose 6-phosphate (R00760, EC 2.7.1.4). Catalysed by fructokinase: A4U99_04400, A4U99_13440.

## Other genes on the map
A4U99_07995: N-acetylneuraminate lyase [K01639; EC 4.1.3.3]
A4U99_06465: hypothetical protein [K13020; EC 1.1.1.335]

Name of this pathway: Amino sugar and nucleotide sugar metabolism - Flavonifractor plautii
KEGG pathway fpla00520
Class: Metabolism > Glycan biosynthesis and metabolism

## Modules complete in this genome
UDP-Glc biosynthesis, Glc => UDP-Glc (M00549)
UDP-GlcNAc biosynthesis, prokaryotes, Fru-6P => UDP-GlcNAc (M00909)
UDP-MurNAc biosynthesis, Fru-6P => UDP-MurNAc (M00995)
UDP-Galf biosynthesis, UDP-Glc => UDP-Galf (M01004)
GDP-Man biosynthesis, Fru-6P => GDP-Man (M01000)
